Gut microbiome atlas model msp_0669: Histidine metabolism
Organism: unclassified Ruminococcaceae (metagenomic species pangenome msp_0669)
10 reactions.
The model file names no subsystems; reactions are grouped by the subsystem or pathway that their identifiers have in BiGG, VMH, KEGG or MetaCyc, so a group may be only a fragment of its pathway.

1. 1-(5-Phospho-D-ribosyl)-ATP:pyrophosphate phosphoribosyl-transferase, EC 2.4.2.17
   ATP + PRPP → PPi + Phosphoribosyl-ATP  (cytosol)

2. Phosphoribosyl-ATP pyrophosphohydrolase, EC 3.6.1.31
   H2O + Phosphoribosyl-ATP → PPi + Phosphoribosyl-AMP  (cytosol)

3. 1-(5-phospho-D-ribosyl)-AMP 1,6-hydrolase, EC 3.5.4.19
   H2O + Phosphoribosyl-AMP ⇌ phosphoribosylformiminoaicar-phosphate  (cytosol)

4. N-(5'-Phospho-D-ribosylformimino)-5-amino-1-, EC 5.3.1.16
   phosphoribosylformiminoaicar-phosphate ⇌ phosphoribulosylformimino-AICAR-phosphate  (cytosol)

5. Imidazole-glycerol-3-phosphate synthase, EC 2.4.2.-, 4.1.3.-, 4.3.2.10
   L-Glutamine + phosphoribulosylformimino-AICAR-phosphate → L-Glutamate + H+ + D-erythro-imidazol-glycerol-phosphate + AICAR  (cytosol)

6. 5-Amino-2-oxopentanoate:2-oxoglutarate aminotransferase, EC 2.6.1.9
   2-Oxoglutarate + L-histidinol-phosphate ⇌ L-Glutamate + imidazole acetol-phosphate  (cytosol)

7. D-erythro-1-(Imidazol-4-yl)glycerol 3-phosphate hydro-lyase, EC 4.2.1.19
   D-erythro-imidazol-glycerol-phosphate → H2O + imidazole acetol-phosphate  (cytosol)

8. 4-imidazolone-5-propanoate amidohydrolase, EC 3.5.2.7
   H2O + 4-Imidazolone-5-propanoate → N-Formimino-L-glutamate  (cytosol)

9. L-Histidinol-phosphate phosphohydrolase, EC 3.1.3.15
   H2O + L-histidinol-phosphate → Phosphate + H+ + L-Histidinol  (cytosol)

10. Imidazole acetaldehyde:NAD+ oxidoreductase, EC 1.2.1.3
   H2O + NAD + Imidazole acetaldehyde → NADH + 2 H+ + 4-Imidazoleacetate  (cytosol)